Organism: Escherichia coli K-12 sub MG1655, genome GCF_000005845.2 (Gammaproteobacteria); 3 of 3 orthologous groups of one pathway present.

- ThrB, Homoserine kinase (COG0083; EC 2.7.1.39): b0003 (NP_414544.1, 310 aa)
  L-homoserine + ATP = O-phospho-L-homoserine + ADP + H(+)
- SrkA, Homoserine kinase (COG2334; EC 2.7.1.39): b3859 (NP_418296.1, 328 aa)
  L-homoserine + ATP = O-phospho-L-homoserine + ADP + H(+)
- ThrC, Threonine synthase (COG0498; EC 4.2.3.1): b0004 (NP_414545.1, 428 aa)
  O-phospho-L-homoserine + H2O = L-threonine + phosphate

Pathway or system: Threonine biosynthesis.
